# Human immunodeficiency virus 1 infection - Ursus americanus (American black bear)
KEGG pathway uar05170
Organism: Ursus americanus (American black bear) (Eukaryotes > Animals > Mammals > Carnivora)
The steps and any description are KEGG's general ones. This genome's genes are matched to them by orthology.
Class: Human Diseases > Infectious disease: viral

Human immunodeficiency virus type 1 (HIV-1) , the causative agent of AIDS (acquired immunodeficiency syndrome), is a lentivirus belonging to the Retroviridae family. The primary cell surface receptor for HIV-1, the CD4 protein, and the co-receptor for HIV-1, either CCR5 or CXCR4, are found on macrophages and T lymphocytes. At the earliest step, sequential binding of virus envelope (Env) glycoprotein gp120 to CD4 and the co-receptor CCR5 or CXCR4 facilitates HIV-1 entry and has the potential to trigger critical signaling that may favor viral replication. At advanced stages of the disease, HIV-1 infection results in dramatic induction of T-cell (CD4+ T and CD8+ T cell) apoptosis both in infected and uninfected bystander T cells, a hallmark of HIV-1 pathogenesis. On the contrary, macrophages are resistant to the cytopathic effect of HIV-1 and produce virus for longer periods of time.

Interactions and regulation (reference wiring, genes placed by orthology):
- Key: -> activation, -| inhibition, => induced expression, =| repressed expression, --- binding, -+- dissociation, ..> indirect effect, -/- lost interaction, ... state change.
- FBXW11 group (FBXW11, BTRC, SKP1, CUL1, RBX1) -| CD4 (ubiquitination)
- CXCR4 -> GNAI1 group (GNAI1, GNAI3, GNAI2, GNAO1); GNAQ/GNA11; GNB1 group (GNB1, GNB2, GNB3, GNB4, GNB5, GNG2, GNG3, GNG4, GNG5, GNG7, GNG8, GNG10, GNG11, GNG14, GNG12, GNG13, GNGT1, GNGT2, 123787748 [GNG5], 123776695 [GNG10])
- CXCR4 -> TNF (indirect effect)
- GNAI1 group -> PIK3CD group (PIK3CD, PIK3CA, PIK3CB, PIK3R2, PIK3R3, PIK3R1)
- PIK3CD group -> PTK2; HRAS/KRAS/NRAS
- PIK3CD group -> Phosphatidylinositol-3,4,5-trisphosphate
- Phosphatidylinositol-3,4,5-trisphosphate -> AKT2/AKT3/AKT1
- AKT2/AKT3/AKT1 -| BAD (phosphorylation)
- AKT2/AKT3/AKT1 -> MTOR; NFKB1/RELA (indirect effect)
- MTOR -> RPS6KB1/RPS6KB2 (phosphorylation)
- NFKB1/RELA -> FOS/JUN (indirect effect)
- PTK2 -> PTK2B
- PTK2B --- PXN; CRK/CRKL
- HRAS/KRAS/NRAS -> RAF1
- RAF1 -> MAP2K1/MAP2K2 (phosphorylation)
- MAP2K1/MAP2K2 -> MAPK3/MAPK1 (phosphorylation)
- GNAQ/GNA11 -> PLCG1/PLCG2
- PLCG1/PLCG2 -> D-myo-Inositol 1,4,5-trisphosphate; Diacylglycerol
- Diacylglycerol -> PRKCA/PRKCB/PRKCG (indirect effect)
- D-myo-Inositol 1,4,5-trisphosphate -> ITPR1/ITPR2/ITPR3
- TNF -> TNFRSF1B
- TNFRSF1B -| BCL2L1 (indirect effect)
- GNB1 group -> RAC1/RAC2/RAC3
- RAC1/RAC2/RAC3 -> PAK1 group (PAK1, PAK2, PAK3, PAK4, PAK5, PAK6)
- PAK1 group -> LIMK1/LIMK2
- LIMK1/LIMK2 -> CFL1/CFL2/123803854 [CFL]
- 123780012 [CCR5] -> GNAI1 group; GNAQ/GNA11; GNB1 group
- 123780012 [CCR5] -> TNF (indirect effect)
- Calcium cation -> CALM3 group (CALM3, CALM2, CALML6, CALM1, CALML4, CALML3, 123802291 [CALM]); PRKCA/PRKCB/PRKCG
- CALM3 group --- PPP3CC group (PPP3CC, PPP3CB, PPP3CA, PPP3R2, PPP3R1)
- PPP3CC group -> NFATC1 group (NFATC1, NFATC2, NFATC3, NFATC4) (dephosphorylation)
- TLR2 -> MYD88
- MYD88 -> IRAK4
- IRAK4 -> TRAF6
- TRAF6 -> the complex of MAP3K7 + TAB1 + TAB2
- the complex of MAP3K7 + TAB1 + TAB2 -> CHUK/IKBKB/IKBKG
- the complex of MAP3K7 + TAB1 + TAB2 -> MAPK3/MAPK1; MAPK13 group (MAPK13, MAPK14, MAPK12, MAPK11); MAPK10/MAPK9/MAPK8 (indirect effect)
- MAPK13 group -> FOS/JUN
- FOS/JUN => TNF
- TLR4 -> MYD88
- NFKB1/RELA => LOC123781241 group (LOC123781241, LOC123781249, LOC123781251, LOC123781252, LOC123781255, LOC123781256, LOC123781260, LOC123781283, LOC123781329); IFNB1; TNF
- CGAS -> Cyclic GMP-AMP
- Cyclic GMP-AMP -> STING1
- STING1 -> TBK1
- TBK1 -> IRF3 (phosphorylation)
- IRF3 => LOC123781241 group; IFNB1; 123780529 [APOBEC3]/123780568 [APOBEC3]; SAMHD1; 123782667 [TRIM5]; BST2
- TNF -> TNFRSF1A
- TNFRSF1A -> the complex of RIPK1 + TRADD + TRAF5; the complex of FADD + TRADD
- the complex of FADD + TRADD -> CASP8
- CASP8 -> CASP3; BID
- BID -> BAX; BAK1
- BAK1 -> CYCS/123782054 [CYC]/123798082 [CYC]
- CYCS/123782054 [CYC]/123798082 [CYC] -> CASP9
- CASP9 -> CASP3
- BAX -> CYCS/123782054 [CYC]/123798082 [CYC]
- the complex of RIPK1 + TRADD + TRAF5 + TRAF2 -> CHUK/IKBKB/IKBKG; MAP2K3/MAP2K6; MAP2K7
- MAP2K7 -> MAPK10/MAPK9/MAPK8 (phosphorylation)
- MAPK10/MAPK9/MAPK8 -> FOS/JUN
- MAP2K3/MAP2K6 -> MAPK13 group (phosphorylation)
- FASLG -> FAS
- FAS -> the complex of FADD + TRADD
- BAD -| BCL2
- BCL2 -| BAX; BAK1
- the complex of CUL4A/CUL4B/123787927 [CUL4] + DDB1 + DCAF1 -> ATM/ATR (indirect effect)
- ATM/ATR -> CHEK1 (phosphorylation)
- CHEK1 -> WEE1/WEE2 (phosphorylation)
- CHEK1 -| CDC25C (phosphorylation)
- CDC25C -> CDK1 (dephosphorylation)
- WEE1/WEE2 -| CDK1 (phosphorylation)
- CD3E group (CD3E, CD3G, CD3D, CD247) -| FASLG (indirect effect)
- the complex of TAP1/TAP2 + TAPBP --- the complex of PDIA3 + CALR
- the complex of PDIA3 + CALR --- 123780238 [MHC1] group (123780238 [MHC1], 123785045 [MHC1], 123791023 [MHC1], 123791025 [MHC1], 123791026 [MHC1], 123791029 [MHC1], 123793445 [MHC1], 123794160 [MHC1])
- 123780238 [MHC1] group --- B2M
- 123780238 [MHC1] group ... 123780238 [MHC1] group
- 123780238 [MHC1] group --- AP1B1 group (AP1B1, AP1G2, AP1G1, AP1M2, AP1M1, AP1S1, AP1S2, AP1S3, 123785088 [AP1S1_2])
- the complex of ELOB + CUL5 + ELOC/123797976 [ELOC]/123802383 [ELOC] + RNF7 -> 123780529 [APOBEC3]/123780568 [APOBEC3] (ubiquitination)

Genes:
- PIK3CD (123779078): phosphatidylinositol 4,5-bisphosphate 3-kinase catalytic subunit delta isoform isoform X1 [K00922; EC 2.7.1.153]
- PIK3CA (123786407): phosphatidylinositol 4,5-bisphosphate 3-kinase catalytic subunit alpha isoform [K00922; EC 2.7.1.153]
- PIK3CB (123788422): phosphatidylinositol 4,5-bisphosphate 3-kinase catalytic subunit beta isoform isoform X1 [K00922; EC 2.7.1.153]
- PLCG1 (123796994): 1-phosphatidylinositol 4,5-bisphosphate phosphodiesterase gamma-1 isoform X1 [K01116; EC 3.1.4.11]
- CDK1 (123783025): cyclin-dependent kinase 1 [K02087; EC 2.7.11.22, 2.7.11.23]
- BAD (123778440): bcl2-associated agonist of cell death [K02158]
- BAX (123776228): apoptosis regulator BAX isoform X1 [K02159]
- BCL2 (123787450): apoptosis regulator Bcl-2 isoform X1 [K02161]
- CALM3 (123778741): calmodulin-3 [K02183]
- CALM2 (123785908): calmodulin-2 [K02183]
- CALML6 (123796079): calmodulin-like protein 6 [K02183]
- CALM1 (123798898): calmodulin-1 [K02183]
- CALML4 (123800842): calmodulin-like protein 4 isoform X1 [K02183]
- 123802291: calmodulin-like [K02183]
- CALML3 (123802321): calmodulin-like protein 3 [K02183]
- CASP3 (123784520): caspase-3 [K02187; EC 3.4.22.56]
- CHEK1 (123792711): serine/threonine-protein kinase Chk1 isoform X1 [K02216; EC 2.7.11.1]
- FADD (123778464): FAS-associated death domain protein [K02373]
- NFKB1 (123788912): nuclear factor NF-kappa-B p105 subunit isoform X1 [K02580]
- PIK3R2 (123779926): phosphatidylinositol 3-kinase regulatory subunit beta [K02649]
- PIK3R3 (123793748): phosphatidylinositol 3-kinase regulatory subunit gamma isoform X1 [K02649]
- PIK3R1 (123800228): phosphatidylinositol 3-kinase regulatory subunit alpha isoform X1 [K02649]
- PRKCA (123803224): protein kinase C alpha type isoform X1 [K02677; EC 2.7.11.13]
- HRAS (123775506): GTPase HRas isoform X1 [K02833]
- RIPK1 (123801512): receptor-interacting serine/threonine-protein kinase 1 [K02861; EC 2.7.11.1]
- SKP1 (123790350): S-phase kinase-associated protein 1 [K03094]
- TNF (123791076): tumor necrosis factor [K03156]
- TNFRSF1A (123781572): tumor necrosis factor receptor superfamily member 1A [K03158]
- TRADD (123803514): tumor necrosis factor receptor type 1-associated DEATH domain protein isoform X1 [K03171]
- TRAF2 (123796334): TNF receptor-associated factor 2 isoform X1 [K03173; EC 2.3.2.27]
- TRAF6 (123799411): TNF receptor-associated factor 6 [K03175; EC 2.3.2.27]
- CUL1 (123788818): cullin-1 [K03347]
- FBXW11 (123788591): F-box/WD repeat-containing protein 11 isoform X1 [K03362]
- BTRC (123795885): F-box/WD repeat-containing protein 1A isoform X1 [K03362]
- RBX1 (123780699): E3 ubiquitin-protein ligase RBX1 [K03868; EC 2.3.2.32]
- 123797976: elongin-C-like [K03872]
- ELOC (123800452): elongin-C [K03872]
- 123802383: elongin-C-like [K03872]
- ELOB (123783219): elongin-B [K03873]
- 123780012: C-C chemokine receptor type 5 [K04180]
- CXCR4 (123782571): C-X-C chemokine receptor type 4 [K04189]
- GNG14 (123777697): putative guanine nucleotide-binding protein G(I)/G(S)/G(O) subunit gamma-14 [K04347]
- GNG12 (123795327): guanine nucleotide-binding protein G(I)/G(S)/G(O) subunit gamma-12 [K04347]
- PPP3CC (123777460): serine/threonine-protein phosphatase 2B catalytic subunit gamma isoform isoform X1 [K04348; EC 3.1.3.16]
- PPP3CB (123782828): serine/threonine-protein phosphatase 2B catalytic subunit beta isoform isoform X1 [K04348; EC 3.1.3.16]
- PPP3CA (123788880): serine/threonine-protein phosphatase 2B catalytic subunit alpha isoform isoform X1 [K04348; EC 3.1.3.16]
- RAF1 (123802053): RAF proto-oncogene serine/threonine-protein kinase isoform X1 [K04366; EC 2.7.11.1]
- MAP2K1 (123800861): dual specificity mitogen-activated protein kinase kinase 1 isoform X1 [K04368; EC 2.7.12.2]
- MAP2K2 (123796818): dual specificity mitogen-activated protein kinase kinase 2 [K04369; EC 2.7.12.2]
- MAPK3 (123784602): mitogen-activated protein kinase 3 [K04371; EC 2.7.11.24]
- MAPK1 (123795639): mitogen-activated protein kinase 1 [K04371; EC 2.7.11.24]
- FOS (123798968): proto-oncogene c-Fos [K04379]
- FASLG (123803052): tumor necrosis factor ligand superfamily member 6 [K04389]
- FAS (123795545): tumor necrosis factor receptor superfamily member 6 [K04390]
- RAC1 (123802589): ras-related C3 botulinum toxin substrate 1 [K04392]
- CASP8 (123798200): caspase-8 isoform X1 [K04398; EC 3.4.22.61]
- CASP9 (123777792): caspase-9 isoform X1 [K04399; EC 3.4.22.62]
- TAB1 (123780921): TGF-beta-activated kinase 1 and MAP3K7-binding protein 1 isoform X1 [K04403]
- TAB2 (123797428): TGF-beta-activated kinase 1 and MAP3K7-binding protein 2 [K04404]
- PAK1 (123804163): serine/threonine-protein kinase PAK 1 [K04409; EC 2.7.11.1]
- PAK2 (123802208): serine/threonine-protein kinase PAK 2 [K04410; EC 2.7.11.1]
- MAP3K7 (123798551): mitogen-activated protein kinase kinase kinase 7 isoform X1 [K04427; EC 2.7.11.25]
- MAP2K7 (123777544): dual specificity mitogen-activated protein kinase kinase 7 isoform X1 [K04431; EC 2.7.12.2]
- MAP2K3 (123779716): dual specificity mitogen-activated protein kinase kinase 3 [K04432; EC 2.7.12.2]
- MAP2K6 (123803240): dual specificity mitogen-activated protein kinase kinase 6 isoform X1 [K04433; EC 2.7.12.2]
- CRK (123776898): adapter molecule crk isoform X1 [K04438]
- CRKL (123795650): crk-like protein [K04438]
- MAPK10 (123788054): mitogen-activated protein kinase 10 isoform X1 [K04440; EC 2.7.11.24]
- MAPK9 (123790496): mitogen-activated protein kinase 9 isoform X1 [K04440; EC 2.7.11.24]
- MAPK8 (123800287): mitogen-activated protein kinase 8 isoform X1 [K04440; EC 2.7.11.24]
- MAPK13 (123776209): mitogen-activated protein kinase 13 [K04441; EC 2.7.11.24]
- MAPK14 (123776212): mitogen-activated protein kinase 14 isoform X1 [K04441; EC 2.7.11.24]
- MAPK12 (123803776): mitogen-activated protein kinase 12 [K04441; EC 2.7.11.24]
- MAPK11 (123803793): mitogen-activated protein kinase 11 [K04441; EC 2.7.11.24]
- NFATC1 (123787495): nuclear factor of activated T-cells, cytoplasmic 1 isoform X1 [K04446]
- JUN (123795376): transcription factor AP-1 [K04448]
- AKT2 (123784096): RAC-beta serine/threonine-protein kinase isoform X1 [K04456; EC 2.7.11.1]
- AKT3 (123791373): RAC-gamma serine/threonine-protein kinase isoform X1 [K04456; EC 2.7.11.1]
- AKT1 (123793473): RAC-alpha serine/threonine-protein kinase isoform X1 [K04456; EC 2.7.11.1]
- CHUK (123795860): LOW QUALITY PROTEIN: inhibitor of nuclear factor kappa-B kinase subunit alpha [K04467; EC 2.7.11.10]
- GNAO1 (123798421): guanine nucleotide-binding protein G(o) subunit alpha isoform X1 [K04534]
- GNB1 (123796116): guanine nucleotide-binding protein G(I)/G(S)/G(T) subunit beta-1 [K04536]
- GNB2 (123777259): guanine nucleotide-binding protein G(I)/G(S)/G(T) subunit beta-2 [K04537]
- GNB4 (123786411): guanine nucleotide-binding protein subunit beta-4 [K04538]
- GNB5 (123801797): guanine nucleotide-binding protein subunit beta-5 isoform X1 [K04539]
- GNG3 (123789819): guanine nucleotide-binding protein G(I)/G(S)/G(O) subunit gamma-3 [K04540]
- GNG4 (123783123): guanine nucleotide-binding protein G(I)/G(S)/G(O) subunit gamma-4 [K04541]
- 123787748: guanine nucleotide-binding protein G(I)/G(S)/G(O) subunit gamma-5-like [K04542]
- GNG5 (123795269): guanine nucleotide-binding protein G(I)/G(S)/G(O) subunit gamma-5 [K04542]
- GNG7 (123793984): guanine nucleotide-binding protein G(I)/G(S)/G(O) subunit gamma-7 [K04543]
- GNG8 (123778756): guanine nucleotide-binding protein G(I)/G(S)/G(O) subunit gamma-8 [K04544]
- 123776695: guanine nucleotide-binding protein G(I)/G(S)/G(O) subunit gamma-10 [K04545]
- GNG10 (123803383): guanine nucleotide-binding protein G(I)/G(S)/G(O) subunit gamma-10 [K04545]
- GNG11 (123789281): guanine nucleotide-binding protein G(I)/G(S)/G(O) subunit gamma-11 [K04546]
- GNG13 (123783660): guanine nucleotide-binding protein G(I)/G(S)/G(O) subunit gamma-13 [K04547]
- GNGT1 (123789282): guanine nucleotide-binding protein G(T) subunit gamma-T1 [K04548]
- GNGT2 (123802847): guanine nucleotide-binding protein G(I)/G(S)/G(O) subunit gamma-T2 [K04549]
- BCL2L1 (123798690): bcl-2-like protein 1 [K04570]
- GNAI1 (123789354): guanine nucleotide-binding protein G(i) subunit alpha-1 [K04630]
- GNAI3 (123795104): guanine nucleotide-binding protein G(i) subunit alpha-3 [K04630]
- GNAI2 (123798684): guanine nucleotide-binding protein G(i) subunit alpha-2 [K04630]
- GNAQ (123781527): guanine nucleotide-binding protein G(q) subunit alpha isoform X1 [K04634]
- GNA11 (123793965): guanine nucleotide-binding protein subunit alpha-11 [K04635]
- RPS6KB1 (123777184): ribosomal protein S6 kinase beta-1 isoform X1 [K04688; EC 2.7.11.1]
- RPS6KB2 (123778404): ribosomal protein S6 kinase beta-2 isoform X1 [K04688; EC 2.7.11.1]
- BID (123778036): BH3-interacting domain death agonist isoform X1 [K04726]
- ATM (123792533): serine-protein kinase ATM isoform X1 [K04728; EC 2.7.11.1]
- MYD88 (123792836): myeloid differentiation primary response protein MyD88 [K04729]
- IRAK4 (123794834): interleukin-1 receptor-associated kinase 4 isoform X1 [K04733; EC 2.7.11.1]
- NFKBIA (123793902): NF-kappa-B inhibitor alpha [K04734]
- RELA (123778302): transcription factor p65 [K04735]
- ITPR1 (123799165): inositol 1,4,5-trisphosphate receptor type 1 isoform X1 [K04958]
- ITPR2 (123801684): inositol 1,4,5-trisphosphate receptor type 2 [K04959]
- ITPR3 (123790908): inositol 1,4,5-trisphosphate receptor type 3 [K04960]
- TNFRSF1B (123779623): tumor necrosis factor receptor superfamily member 1B isoform X1 [K05141]
- TBK1 (123787173): serine/threonine-protein kinase TBK1 isoform X1 [K05410; EC 2.7.11.10]
- IRF3 (123776252): interferon regulatory factor 3 isoform X1 [K05411]
- LOC123781241 (123781241): interferon alpha [K05414]
- LOC123781249 (123781249): interferon alpha [K05414]
- LOC123781251 (123781251): interferon alpha [K05414]
- LOC123781252 (123781252): interferon alpha [K05414]
- LOC123781255 (123781255): interferon alpha [K05414]
- LOC123781256 (123781256): interferon alpha [K05414]
- LOC123781260 (123781260): interferon alpha [K05414]
- LOC123781283 (123781283): interferon alpha [K05414]
- LOC123781329 (123781329): interferon alpha [K05414]
- IFNB1 (123781031): interferon beta [K05415]
- TAP1 (123790943): antigen peptide transporter 1 [K05653; EC 7.4.2.14]
- TAP2 (123790946): antigen peptide transporter 2 [K05654; EC 7.4.2.14]
- PTK2 (123779697): focal adhesion kinase 1 isoform X1 [K05725; EC 2.7.10.2]
- PAK3 (123794865): LOW QUALITY PROTEIN: serine/threonine-protein kinase PAK 3 [K05733; EC 2.7.11.1]
- PAK4 (123784330): serine/threonine-protein kinase PAK 4 [K05734; EC 2.7.11.1]
- PAK6 (123804233): serine/threonine-protein kinase PAK 6 [K05735; EC 2.7.11.1]
- PAK5 (123799754): serine/threonine-protein kinase PAK 5 [K05736; EC 2.7.11.1]
- LIMK1 (123784733): LIM domain kinase 1 isoform X1 [K05743; EC 2.7.11.1]
- LIMK2 (123788184): LIM domain kinase 2 isoform X1 [K05744; EC 2.7.11.1]
- PXN (123788286): paxillin isoform X1 [K05760]
- CFL1 (123778453): cofilin-1 [K05765]
- CFL2 (123794010): cofilin-2 [K05765]
- 123803854: LOW QUALITY PROTEIN: cofilin-2-like [K05765]
- PLCG2 (123791349): 1-phosphatidylinositol 4,5-bisphosphate phosphodiesterase gamma-2 isoform X1 [K05859; EC 3.1.4.11]
- CDC25C (123790307): M-phase inducer phosphatase 3 isoform X1 [K05867; EC 3.1.3.48]
- CCNB1 (123800258): G2/mitotic-specific cyclin-B1 [K05868]
- PTK2B (123777394): protein-tyrosine kinase 2-beta isoform X1 [K05871; EC 2.7.10.2]
- PPP3R2 (123781022): calcineurin subunit B type 2 [K06268]
- PPP3R1 (123786008): calcineurin subunit B type 1 isoform X1 [K06268]
- CD3D (123792618): T-cell surface glycoprotein CD3 delta chain isoform X1 [K06450]
- CD3E (123792617): T-cell surface glycoprotein CD3 epsilon chain [K06451]
- CD3G (123792619): T-cell surface glycoprotein CD3 gamma chain [K06452]
- CD247 (123792626): T-cell surface glycoprotein CD3 zeta chain isoform X1 [K06453]
- CD4 (123781683): T-cell surface glycoprotein CD4 isoform X1 [K06454]
- WEE1 (123786563): wee1-like protein kinase isoform X1 [K06632; EC 2.7.11.1]
- WEE2 (123788851): wee1-like protein kinase 2 [K06632; EC 2.7.11.1]
- ATR (123788444): serine/threonine-protein kinase ATR isoform X1 [K06640; EC 2.7.11.1]
- BST2 (123780051): bone marrow stromal cell antigen 2 [K06731]
- 123780238: H-2 class I histocompatibility antigen, Q10 alpha chain-like [K06751]
- 123785045: class I histocompatibility antigen, Gogo-OKO alpha chain-like [K06751]
- 123791023: patr class I histocompatibility antigen, A-2 alpha chain-like [K06751]
- 123791025: LOW QUALITY PROTEIN: class I histocompatibility antigen, Gogo-B*0103 alpha chain-like [K06751]
- 123791026: DLA class I histocompatibility antigen, A9/A9 alpha chain-like isoform X1 [K06751]
- 123791029: DLA class I histocompatibility antigen, A9/A9 alpha chain-like [K06751]
- 123793445: HLA class I histocompatibility antigen, B alpha chain-like [K06751]
- 123794160: uncharacterized protein LOC123794160 [K06751]
- MTOR (123779112): LOW QUALITY PROTEIN: serine/threonine-protein kinase mTOR [K07203; EC 2.7.11.1]
- IKBKB (123780295): inhibitor of nuclear factor kappa-B kinase subunit beta isoform X1 [K07209; EC 2.7.11.10]
- IKBKG (123791737): NF-kappa-B essential modulator-like [K07210]
- GNB3 (123781583): guanine nucleotide-binding protein G(I)/G(S)/G(T) subunit beta-3 [K07825]
- GNG2 (123800611): guanine nucleotide-binding protein G(I)/G(S)/G(O) subunit gamma-2 [K07826]
- KRAS (123801699): GTPase KRas isoform X1 [K07827]
- NRAS (123795037): GTPase NRas [K07828]
- RAC2 (123780787): ras-related C3 botulinum toxin substrate 2 isoform X1 [K07860]
- RAC3 (123777961): ras-related C3 botulinum toxin substrate 3 isoform X1 [K07861]
- B2M (123776405): beta-2-microglobulin [K08055]
- PDIA3 (123776265): protein disulfide-isomerase A3 [K08056; EC 5.3.4.1]
- CALR (123777718): calreticulin [K08057]
- TAPBP (123790925): TAP binding protein (tapasin) [K08058]
- 123782054: cytochrome c [K08738]
- CYCS (123789159): cytochrome c [K08738]
- 123798082: cytochrome c [K08738]
- TRAF5 (123785826): TNF receptor-associated factor 5 [K09849]
- TLR2 (123793207): toll-like receptor 2 [K10159]
- TLR4 (123788027): toll-like receptor 4 [K10160]
- CUL4A (123776747): cullin-4A isoform X1 [K10609]
- 123787927: cullin-4B-like [K10609]
- CUL4B (123796541): cullin-4B [K10609]
- DDB1 (123785111): DNA damage-binding protein 1 [K10610]
- RNF7 (123788435): RING-box protein 2 [K10611]
- CUL5 (123792530): cullin-5 [K10612]
- 123782667: tripartite motif-containing protein 5-like isoform X1 [K10648; EC 2.3.2.27]
- DCAF1 (123798707): DDB1- and CUL4-associated factor 1 isoform X1 [K11789; EC 2.7.11.1]
- AP1G2 (123795767): AP-1 complex subunit gamma-like 2 isoform X1 [K12391]
- AP1G1 (123800505): AP-1 complex subunit gamma-1 isoform X1 [K12391]
- AP1B1 (123788147): AP-1 complex subunit beta-1 isoform X1 [K12392]
- AP1M2 (123777754): AP-1 complex subunit mu-2 isoform X1 [K12393]
- AP1M1 (123779884): AP-1 complex subunit mu-1 [K12393]
- AP1S1 (123777290): AP-1 complex subunit sigma-1A [K12394]
- 123785088: AP-1 complex subunit sigma-2-like [K12394]
- AP1S2 (123793871): AP-1 complex subunit sigma-2 isoform X1 [K12394]
- AP1S3 (123778098): AP-1 complex subunit sigma-3 [K12395]
- STING1 (123790287): stimulator of interferon genes protein isoform X1 [K12654]
- BAK1 (123790912): bcl-2 homologous antagonist/killer [K14021]
- NFATC2 (123799385): nuclear factor of activated T-cells, cytoplasmic 2 isoform X1 [K17332]
- NFATC3 (123803502): nuclear factor of activated T-cells, cytoplasmic 3 isoform X1 [K17333]
- NFATC4 (123795735): nuclear factor of activated T-cells, cytoplasmic 4 isoform X1 [K17334]
- CGAS (123796269): cyclic GMP-AMP synthase isoform X1 [K17834; EC 2.7.7.86]
- 123780529: DNA dC->dU-editing enzyme APOBEC-3G-like [K18750; EC 3.5.4.-]
- 123780568: LOW QUALITY PROTEIN: DNA dC->dU-editing enzyme APOBEC-3F-like [K18750; EC 3.5.4.-]
- PRKCB (123778823): protein kinase C beta type isoform X1 [K19662; EC 2.7.11.13]
- PRKCG (123786995): protein kinase C gamma type [K19663; EC 2.7.11.13]
- CCNB2 (123784090): G2/mitotic-specific cyclin-B2 isoform X1 [K21770]
- CCNB3 (123785057): G2/mitotic-specific cyclin-B3 isoform X1 [K21771]
- SAMHD1 (123796960): deoxynucleoside triphosphate triphosphohydrolase SAMHD1 isoform X1 [K22544; EC 3.1.5.-]
- TAPBPL (123781627): tapasin-related protein isoform X1 [K28445]
